Photosynthesis > photophosphorylation > chlororespiration > NADH dehydrogenase-like (NDH) complex > assembly and maintenance > assembly factor (CRR42)
Musa acuminata, MapMan bin assignment (PLAZA 5.0)

Identifier: 1.1.8.1.6.9
Parent bin: Photosynthesis > photophosphorylation > chlororespiration > NADH dehydrogenase-like (NDH) complex > assembly and maintenance

Genes assigned to this bin (1):
- Ma08_g02940
